# Amino sugar and nucleotide sugar metabolism - Schaalia meyeri
KEGG pathway amy00520
Organism: Schaalia meyeri (Prokaryotes > Bacteria > Actinomycetota > Schaalia)
Derived from the reference map by orthology, which does not show that the pathway is active here.
Class: Metabolism > Glycan biosynthesis and metabolism

## UDP-MurNAc biosynthesis, Fru-6P => UDP-MurNAc (module M00995, complete in this genome)
(1) D-Fructose 6-phosphate => D-Glucosamine 6-phosphate. L-Glutamine + D-Fructose 6-phosphate <=> L-Glutamate + D-Glucosamine 6-phosphate (R00768, EC 2.6.1.16). Catalysed by glutamine---fructose-6-phosphate transaminase (isomerizing): ADJ76_00550.
(2) D-Glucosamine 6-phosphate <=> alpha-D-Glucosamine 1-phosphate. alpha-D-Glucosamine 1-phosphate <=> D-Glucosamine 6-phosphate (R02060, EC 5.4.2.10). Catalysed by phosphoglucosamine mutase: ADJ76_00505.
(3) alpha-D-Glucosamine 1-phosphate => N-Acetyl-alpha-D-glucosamine 1-phosphate. Acetyl-CoA + alpha-D-Glucosamine 1-phosphate <=> CoA + N-Acetyl-alpha-D-glucosamine 1-phosphate (R05332, EC 2.3.1.157). Catalysed by bifunctional UDP-N-acetylglucosamine pyrophosphorylase / glucosamine-1-phosphate N-acetyltransferase: ADJ76_05530.
(4) N-Acetyl-alpha-D-glucosamine 1-phosphate => UDP-N-acetyl-alpha-D-glucosamine. UTP + N-Acetyl-alpha-D-glucosamine 1-phosphate <=> Diphosphate + UDP-N-acetyl-alpha-D-glucosamine (R00416, EC 2.7.7.23). Catalysed by bifunctional UDP-N-acetylglucosamine pyrophosphorylase / glucosamine-1-phosphate N-acetyltransferase: ADJ76_05530.
(5) UDP-N-acetyl-alpha-D-glucosamine => UDP-N-acetyl-3-(1-carboxyvinyl)-D-glucosamine. Phosphoenolpyruvate + UDP-N-acetyl-alpha-D-glucosamine <=> UDP-N-acetyl-3-(1-carboxyvinyl)-D-glucosamine + Orthophosphate (R00660, EC 2.5.1.7). Catalysed by UDP-N-acetylglucosamine 1-carboxyvinyltransferase: ADJ76_04550.
(6) UDP-N-acetyl-3-(1-carboxyvinyl)-D-glucosamine => UDP-N-acetylmuramate. UDP-N-acetylmuramate + NAD+ <=> UDP-N-acetyl-3-(1-carboxyvinyl)-D-glucosamine + NADH + H+ (R03191, EC 1.3.1.98). Catalysed by UDP-N-acetylmuramate dehydrogenase: ADJ76_06050. Alternatively: UDP-N-acetylmuramate + NADP+ <=> UDP-N-acetyl-3-(1-carboxyvinyl)-D-glucosamine + NADPH + H+ (R03192, EC 1.3.1.98). Catalysed by UDP-N-acetylmuramate dehydrogenase: ADJ76_06050.

## UDP-Glc biosynthesis, Glc => UDP-Glc (module M00549, complete in this genome)
(1) alpha-D-Glucose => alpha-D-Glucose 6-phosphate. ATP + alpha-D-Glucose <=> ADP + alpha-D-Glucose 6-phosphate (R01786, EC 2.7.1.2). Catalysed by glucokinase: ADJ76_01535, ADJ76_06065. Alternatively: Polyphosphate + alpha-D-Glucose <=> Polyphosphate + alpha-D-Glucose 6-phosphate (R02189, EC 2.7.1.63). Catalysed by polyphosphate glucokinase: ADJ76_00485, ADJ76_03590.
(2) alpha-D-Glucose 6-phosphate <=> D-Glucose 1-phosphate. D-Glucose 1-phosphate <=> alpha-D-Glucose 6-phosphate (R00959, EC 5.4.2.2). Catalysed by phosphoglucomutase: ADJ76_08410.
(3) D-Glucose 1-phosphate <=> UDP-glucose. UTP + D-Glucose 1-phosphate <=> Diphosphate + UDP-glucose (R00289, EC 2.7.7.9). Catalysed by UTP--glucose-1-phosphate uridylyltransferase: ADJ76_00260.

## GDP-Man biosynthesis, Fru-6P => GDP-Man (module M01000, complete in this genome)
(1) D-Fructose 6-phosphate <=> D-Mannose 6-phosphate. D-Mannose 6-phosphate <=> D-Fructose 6-phosphate (R00772, EC 5.3.1.8). Catalysed by mannose-6-phosphate isomerase: ADJ76_04650.
(2) D-Mannose 6-phosphate <=> D-Mannose 1-phosphate (R01818, EC 5.4.2.8). Catalysed by phosphomannomutase: ADJ76_00730.
(3) D-Mannose 1-phosphate <=> GDP-mannose. GTP + D-Mannose 1-phosphate <=> Diphosphate + GDP-mannose (R00885, EC 2.7.7.13). Catalysed by mannose-1-phosphate guanylyltransferase: ADJ76_05515.

## UDP-Galf biosynthesis, UDP-Glc => UDP-Galf (module M01004, complete in this genome)
(1) UDP-glucose <=> UDP-alpha-D-galactose (R00291, EC 5.1.3.2). Catalysed by UDP-glucose 4-epimerase: ADJ76_01305, ADJ76_05295.
(2) UDP-alpha-D-galactose <=> UDP-alpha-D-galactofuranose (R00505, EC 5.4.99.9). Catalysed by UDP-galactopyranose mutase: ADJ76_03910.

## Further reactions
* alpha-D-Galactose => alpha-D-Galactose 1-phosphate. ATP + alpha-D-Galactose <=> ADP + alpha-D-Galactose 1-phosphate (R01092, EC 2.7.1.6). Catalysed by galactokinase: ADJ76_01025.
* D-Glucosamine 6-phosphate => D-Fructose 6-phosphate. D-Glucosamine 6-phosphate + H2O <=> D-Fructose 6-phosphate + Ammonia (R00765, EC 3.5.99.6). Catalysed by glucosamine-6-phosphate deaminase: ADJ76_01545.
* N-Acetyl-D-mannosamine 6-phosphate <=> N-Acetyl-D-glucosamine 6-phosphate. N-Acetyl-D-glucosamine 6-phosphate <=> N-Acetyl-D-mannosamine 6-phosphate (R02087, EC 5.1.3.9). Catalysed by N-acylglucosamine-6-phosphate 2-epimerase: ADJ76_06060.
* N-Acetyl-D-glucosamine 6-phosphate => D-Glucosamine 6-phosphate. N-Acetyl-D-glucosamine 6-phosphate + H2O <=> D-Glucosamine 6-phosphate + Acetate (R02059, EC 3.5.1.25). Catalysed by N-acetylglucosamine-6-phosphate deacetylase: ADJ76_04140.
* N-Acetyl-D-glucosamine => N-Acetyl-D-glucosamine 6-phosphate. Protein N(pi)-phospho-L-histidine + N-Acetyl-D-glucosamine <=> Protein histidine + N-Acetyl-D-glucosamine 6-phosphate (R05199, EC 2.7.1.193). Catalysed by sugar PTS system EIIA component: ADJ76_03935.
* Chitobiose => N-Acetyl-D-glucosamine. Chitobiose + H2O <=> 2 N-Acetyl-D-glucosamine (R00022, EC 3.2.1.52). Catalysed by hexosaminidase: ADJ76_01185.
* N-Acetylmuramate => N-Acetylmuramic acid 6-phosphate. N-Acetylmuramate + Protein N(pi)-phospho-L-histidine <=> N-Acetylmuramic acid 6-phosphate + Protein histidine (R08559, EC 2.7.1.192). Catalysed by sugar PTS system EIIA component: ADJ76_03935.
* alpha-D-Glucose 6-phosphate <=> beta-D-Fructose 6-phosphate (R02740, EC 5.3.1.9). Catalysed by glucose-6-phosphate isomerase: ADJ76_00815.
* alpha-D-Glucose 6-phosphate <=> D-Fructose 6-phosphate (R13199, EC 5.3.1.9). Catalysed by glucose-6-phosphate isomerase: ADJ76_00815.
* D-Glucose 1-phosphate => dTDP-glucose. dTTP + D-Glucose 1-phosphate <=> Diphosphate + dTDP-glucose (R02328, EC 2.7.7.24). Catalysed by glucose-1-phosphate thymidylyltransferase: ADJ76_01380.
* UDP-L-arabinose <=> UDP-L-arabinofuranose (R09009, EC 5.4.99.9). Catalysed by UDP-galactopyranose mutase: ADJ76_03910.
* D-Fructose => D-Fructose 6-phosphate. ATP + D-Fructose <=> ADP + D-Fructose 6-phosphate (R00760, EC 2.7.1.4). Catalysed by fructokinase: ADJ76_01110, ADJ76_02475.
* D-Glucose => alpha-D-Glucose 6-phosphate. Protein N(pi)-phospho-L-histidine + D-Glucose <=> Protein histidine + alpha-D-Glucose 6-phosphate (R02738, EC 2.7.1.199). Catalysed by sugar PTS system EIIA component: ADJ76_03935.

## Modules complete in this genome
* UDP-Glc biosynthesis, Glc => UDP-Glc (M00549)
* UDP-GlcNAc biosynthesis, prokaryotes, Fru-6P => UDP-GlcNAc (M00909)
* UDP-MurNAc biosynthesis, Fru-6P => UDP-MurNAc (M00995)
* UDP-Galf biosynthesis, UDP-Glc => UDP-Galf (M01004)
* GDP-Man biosynthesis, Fru-6P => GDP-Man (M01000)
